Pathway: Sphingolipid metabolism - Stenomitos frigidus
KEGG pathway sfri00600
Organism: Stenomitos frigidus (Prokaryotes > Bacteria > Cyanobacteriota > Stenomitos)
Projected from a reference pathway through KEGG orthologs, so not all of it need apply to this organism.
Only part of this genome's gene assignments is listed here.
Class: Metabolism > Lipid metabolism

## Reactions
N-Acylsphingosine => Glucosylceramide. UDP-glucose + N-Acylsphingosine <=> UDP + Glucosylceramide (R01497, EC 2.4.1.80). Catalysed by ceramide glucosyltransferase: RBJ76_16670.
